Organism: Amphiprion percula. Proteins placed by automatic annotation (unreviewed entries).

Member: NADP-retinol dehydrogenase (EC 1.1.1.300). Genes: ENSAPEG00000022139.1 (A0A3P8U2V3)
  all-trans-retinol + NADP(+) = all-trans-retinal + NADPH + H(+) [RHEA:25033]

Pathway: retinol metabolism (cofactor metabolism) in Amphiprion percula.
